Organism: Drosophila melanogaster

Ligands in cell-cell communication lists:
1. BomS1 (Bomanin Short 1): listed by FlyPhoneDB2; other; low rank; prediction
2. BomS2 (Bomanin Short 2): listed by FlyPhoneDB2; other; low rank; prediction
3. BomS3 (Bomanin Short 3): listed by FlyPhoneDB2; other; low rank; prediction
4. BomS6 (Bomanin Short 6): listed by FlyPhoneDB2; other; low rank; prediction
5. BthD (Selenoprotein BthD): listed by FlyPhoneDB2; other; low rank; prediction
6. CG4267: listed by FlyPhoneDB2; other; low rank; prediction
7. Kaz1-ORFB: listed by FlyPhoneDB2; other; low rank; prediction

Receptor: CG11357